# DNA damage response > nucleotide excision repair (NER) > global genome nucleotide excision repair (GG-NER) > UV-damaged DNA-binding protein (UV-DDB) heterodimer > component DDB2

Organism: Triticum aestivum
Source: MapMan bin assignment (PLAZA 5.0)

Genes assigned to this bin (3):
- LOC123060019 (DNA damage-binding protein 2)
- LOC123068492 (DNA damage-binding protein 2)
- LOC123076991 (DNA damage-binding protein 2)

Identifier: 14.6.1.3.2
Parent bin: DNA damage response > nucleotide excision repair (NER) > global genome nucleotide excision repair (GG-NER) > UV-damaged DNA-binding protein (UV-DDB) heterodimer
